LPS core biosynthesis in Candidatus Vecturithrix granuli

Class: Bacterial outer membrane biogenesis. Proteins placed by automatic annotation (unreviewed entries).

Member: lipid IVA 3-deoxy-D-manno-octulosonic acid transferase (EC 2.4.99.12). Genes: U27_05015 (A0A081C0D7)
  lipid IVA (E. coli) + CMP-3-deoxy-beta-D-manno-octulosonate = alpha-Kdo-(2->6)-lipid IVA (E. coli) + CMP + H(+) [RHEA:28066]
